Secondary Metabolites: Trehalose Biosynthesis and Metabolism (SMP0448309)

Organism: Neisseria macacae ATCC 33926
Category: Metabolite Pathway / Metabolic
Propagated by homology from SMP0000984

Summary
Threhalose biosynthesis begins with an Alpha-D-glucose-1-phosphate interacting with an ATP through a glucose-1-phosphate adenylyltransferase resulting in the release of a pyrophosphate and an ADP-glucose. The latter compound interacts in a reversible reaction with an amylose through a glycogen synthase resulting in the release of an ADP and an amylose. Amylose then interacts in a reversible reaction with 1,4-α-glucan branching enzyme resulting in a glycogen Glycogen can also be produced by a reversible reaction with Amylose through a maltodextrin phosphorylase, releasing a phosphate and a glycogen. Glycogen is then transformed into trehalose through a glycogen debranching enzyme. Alpha Alpha Trehalose can be degraded by reacting with with a water molecule through a cytoplasmic trehalase resulting in the release of a Beta-D-glucose and an Alpha-D-glucose.phosphorylated resulting in a Beta-D-glucose 6-phosphate. This compound is phosphorylated and can then join glycolysis Alpha Alpha Trehalose can be degraded in the periplasmic space by reacting with with a water molecule through a periplasmic trehalase resulting in the release of a Beta-D-glucose and an Alpha-D-glucose. The beta-D-glucose can be transported into the cytosol through a PTS permease where it is phosphorylated resulting in a Beta-D-glucose 6-phosphate. This compound can then join glycolysis

Reactions among these elements
1. α-D-Glucose <=> β-D-Glucose

Genes in the diagram
ycdO, hupB, glgB, ssb, glk, glgX, HMPREF9418_1008, speE, rfbA

Compounds and other labels in the diagram
Adenosine diphosphate; Adenosine triphosphate; ADP-glucose; Amylose; Glycogen; Hydrogen Ion; Phosphate; Pyrophosphate; Water; α,α-trehalose; α-D-Glucose; α-D-glucose-1-phosphate; β-D-Glucose; β-D-Glucose 6-phosphate